Acetyl-CoA biosynthesis in Proteus mirabilis HI4320

Class: Metabolic intermediate biosynthesis. Proteins placed by automatic annotation (unreviewed entries).

Sub-pathway: acetyl-CoA from acetate
Step 2 of 2: phosphate acetyltransferase (EC 2.3.1.8). Genes: pta (PMI1772, B4EZE0)
  acetyl-CoA + phosphate = acetyl phosphate + CoA [RHEA:19521]
